CTP biosynthesis via de novo pathway in Sphenodon punctatus

Class: Pyrimidine metabolism. Proteins placed by automatic annotation (unreviewed entries).

Sub-pathway: CTP from UDP
Step 2 of 2: CTP synthase (glutamine hydrolyzing) (EC 6.3.4.2). Genes: ENSSPUG00000006030.1 (A0A8D0GJR2), ENSSPUG00000017782.1 (A0A8D0HNR3)
  UTP + L-glutamine + ATP + H2O = CTP + L-glutamate + ADP + phosphate + 2 H(+) [RHEA:26426]
